Myo-inositol degradation into D-glucuronate in Octodon degus

Class: Polyol metabolism. Proteins placed by automatic annotation (unreviewed entries).

Sub-pathway: D-glucuronate from myo-inositol
Step 1 of 1: inositol oxygenase (EC 1.13.99.1). Genes: Miox (A0A6P3FAJ1)
  myo-inositol + O2 = D-glucuronate + H2O + H(+) [RHEA:23696]
